Biosynthesis of unsaturated fatty acids - Vibrio aquimaris
KEGG pathway vaq01040
Organism: Vibrio aquimaris (Prokaryotes > Bacteria > other Gammaproteobacteria > Vibrio)
Genes are placed on KEGG's reference pathway by orthology. The organism may not use every step.
Only part of this genome's gene assignments is listed here.
Class: Metabolism > Lipid metabolism

Reactions
* Palmitoyl-CoA => Hexadecanoic acid. Palmitoyl-CoA + H2O <=> CoA + Hexadecanoic acid (R01274, EC 3.1.2.2, 3.1.2.20, 3.1.2.-). Catalysed by acyl-CoA thioesterase I: FIV01_16220; acyl-CoA thioesterase II: tesB (FIV01_09610).
